One subsystem of Nitrospiraceae bacterium isolate NOB01 (Dengtongchu/Genome-metabolic-model), a genome-scale metabolic model of Nitrospiraceae bacterium: 87 reactions and 57 genes.
The model file names no subsystems; reactions are grouped by the subsystem or pathway that their identifiers have in BiGG, VMH, KEGG or MetaCyc, so a group may be only a fragment of its pathway.

1. Adenylate kinase, EC 2.7.4.3
   AMP + ATP <-> 2 ADP  (cytosol)
   Genes: MEX5212627_1

2. Adentylate kinase (GTP), EC 2.7.4.10, 2.7.4.4
   AMP + GTP <-> ADP + GDP  (cytosol)
   Genes: MEX5212627_1

3. Adenylate cyclase, EC 4.6.1.1
   ATP -> CAMP + Diphosphate  (cytosol)
   Genes: MEX5213926_1 or MEX5215760_1

4. 3',5'-cyclic-nucleotide phosphodiesterase, EC 3.1.4.17, 3.1.4.53
   CAMP + H2O -> AMP + H+  (cytosol)
   Genes: MEX5213217_1 or MEX5214545_1 or MEX5215720_1

5. ADPribose diphosphatase, EC 3.6.1.13
   ADPribose + H2O -> AMP + 2 H+ + Alpha-D-Ribose 5-phosphate  (cytosol)
   Genes: MEX5213417_1 or MEX5215095_1 or MEX5215097_1

6. Ap4A synthetase, EC 2.7.7
   2 ATP + H+ -> P1,P4-Bis(5'-adenosyl) tetraphosphate + Diphosphate  (cytosol)

7. Ap4A hydrolase, EC 3.6.1.41
   P1,P4-Bis(5'-adenosyl) tetraphosphate + H2O -> 2 ADP + 2 H+  (cytosol)
   Genes: MEX5214093_1

8. ATP amine hydrolysis (spontaneous), EC 3.5.4.17, 3.5.4.18
   ATP + H2O + H+ -> ITP + Ammonium  (cytosol)
   Genes: none (spontaneous)

9. Adentylate kinase (ITP)
   AMP + ITP <-> ADP + IDP  (cytosol)
   Genes: MEX5212627_1

10. Nucleoside triphosphate pyrophosphorylase (itp), EC 3.6.1.-, 3.6.1.8, 3.6.1.9
   H2O + ITP -> H+ + IMP + Diphosphate  (cytosol)
   Genes: MEX5214516_1

11. 5'-nucleotidase (IMP), EC 3.1.3.5, 3.1.3.99
   H2O + IMP -> Inosine + Phosphate  (cytosol)
   Genes: MEX5212928_1

12. Inosine hydrolase, EC 3.2.2.1, 3.2.2.2, 3.2.2.8
   H2O + Inosine -> Hypoxanthine + D-Ribose  (cytosol)
   Genes: MEX5213428_1 or MEX5216041_1

13. Hypoxanthine phosphoribosyltransferase (Hypoxanthine), EC 2.4.2.8
   Hypoxanthine + 5-Phospho-alpha-D-ribose 1-diphosphate -> IMP + Diphosphate  (cytosol)
   Genes: MEX5213584_1

14. Cytosine deaminase, EC 3.5.4.1
   Cytosine + H2O + H+ -> Ammonium + Uracil  (cytosol)
   Genes: MEX5214590_1

15. Uracil phosphoribosyltransferase, EC 2.4.2.9
   5-Phospho-alpha-D-ribose 1-diphosphate + Uracil -> Diphosphate + UMP  (cytosol)
   Genes: MEX5213486_1

16. 5'-nucleotidase (UMP), EC 3.1.3.5
   H2O + UMP -> Phosphate + Uridine  (cytosol)
   Genes: MEX5212764_1 or MEX5212928_1

17. UMP kinase, EC 2.7.4.14, 2.7.4.22, 2.7.4.4
   ATP + UMP <-> ADP + UDP  (cytosol)
   Genes: MEX5213563_1

18. Cytidylate kinase (CMP), EC 2.7.4.14, 2.7.4.25
   ATP + CMP <-> ADP + CDP  (cytosol)
   Genes: MEX5212886_1

19. Nucleoside-diphosphate kinase (ATP:CDP), EC 2.7.4.6
   ATP + CDP <-> ADP + CTP  (cytosol)
   Genes: MEX5213626_1

20. Nucleoside-triphosphatase (CTP), EC 3.6.1.15, 3.6.1.5
   CTP + H2O -> CDP + H+ + Phosphate  (cytosol)
   Genes: MEX5215074_1

21. Pyruvate kinase(4), EC 2.7.1.40
   CDP + H+ + Phosphoenolpyruvate -> CTP + Pyruvate  (cytosol)

22. Nucleoside triphosphate pyrophosphorylase (ctp), EC 3.6.1.65, 3.6.1.8, 3.6.1.9
   CTP + H2O -> CMP + H+ + Diphosphate  (cytosol)
   Genes: MEX5214516_1

23. Ribonucleoside triphosphate reductase  CTP, EC 1.17.4.2
   CTP + Reduced thioredoxin -> DCTP + H2O + Oxidized thioredoxin  (cytosol)

24. Nucleoside-diphosphate kinase (ATP:dCDP), EC 2.7.4.6
   ATP + DCDP <-> ADP + DCTP  (cytosol)
   Genes: MEX5213626_1

25. Nucleoside triphosphate pyrophosphorylase (dctp), EC 3.6.1.12, 3.6.1.65, 3.6.1.9
   DCTP + H2O -> DCMP + H+ + Diphosphate  (cytosol)
   Genes: MEX5214516_1

26. Cytidylate kinase (dCMP), EC 2.7.4.13, 2.7.4.14, 2.7.4.25
   ATP + DCMP <-> ADP + DCDP  (cytosol)
   Genes: MEX5212886_1

27. 5'-nucleotidase (dCMP), EC 3.1.3.5, 3.1.3.89
   DCMP + H2O -> Deoxycytidine + Phosphate  (cytosol)
   Genes: MEX5212928_1

28. Deoxycytidine deaminase, EC 3.5.4.5
   Deoxycytidine + H2O + H+ -> Deoxyuridine + Ammonium  (cytosol)

29. Deoxyuridine kinase (ATP:Deoxyuridine), EC 2.7.1.145, 2.7.1.21
   ATP + Deoxyuridine -> ADP + DUMP + H+  (cytosol)

30. 5'-nucleotidase (dUMP), EC 3.1.3.5, 3.1.3.89
   DUMP + H2O -> Deoxyuridine + Phosphate  (cytosol)
   Genes: MEX5212764_1 or MEX5212928_1

31. Ribonucleoside-diphosphate reductase (CDP), EC 1.17.4.1
   CDP + Reduced thioredoxin -> DCDP + H2O + Oxidized thioredoxin  (cytosol)
   Genes: MEX5213922_1 or MEX5213948_1 or MEX5214549_1 or MEX5215105_1 or MEX5215935_1

32. Ribonucleoside-diphosphate reductase (CDP) (glutaredoxin)
   CDP + Glutaredoxin (reduced) -> DCDP + Glutaredoxin (oxidized) + H2O  (cytosol)
   Genes: MEX5215051_1

33. Diguanylate cyclase
   2 GTP -> Cyclic diguanosine monophosphate + 2 Diphosphate  (cytosol)
   Genes: MEX5212843_1 or MEX5214048_1 or MEX5214091_1 or MEX5215584_1 or MEX5215901_1 or MEX5216179_1

34. GTP amine hydrolysis (spontaneous)
   GTP + H2O + H+ -> Ammonium + XTP  (cytosol)
   Genes: none (spontaneous)

35. Nucleoside triphosphate pyrophosphorylase (xtp), EC 3.6.1.-, 3.6.1.66
   H2O + XTP -> H+ + Diphosphate + Xanthosine 5'-phosphate  (cytosol)
   Genes: MEX5215075_1

36. 5'-nucleotidase (XMP), EC 3.1.3.5
   H2O + Xanthosine 5'-phosphate -> Phosphate + Xanthosine  (cytosol)
   Genes: MEX5212928_1

37. Xanthosine hydrolase, EC 3.2.2.1
   H2O + Xanthosine -> D-Ribose + Xanthine  (cytosol)
   Genes: MEX5213428_1 or MEX5216041_1

38. Xanthine phosphoribosyltransferase, EC 2.4.2.22, 2.4.2.8
   5-Phospho-alpha-D-ribose 1-diphosphate + Xanthine -> Diphosphate + Xanthosine 5'-phosphate  (cytosol)
   Genes: MEX5213584_1

39. Guanylate cyclase, EC 4.6.1.1, 4.6.1.2
   GTP -> 3',5'-Cyclic GMP + Diphosphate  (cytosol)
   Genes: MEX5212725_1 or MEX5213926_1 or MEX5215910_1

40. 3',5'-cyclic-nucleotide phosphodiesterase, EC 3.1.4.17, 3.1.4.35
   3',5'-Cyclic GMP + H2O -> GMP + H+  (cytosol)
   Genes: MEX5213217_1 or MEX5214545_1 or MEX5215720_1

41. Guanylate kinase (GMP:ATP), EC 2.7.4.8
   ATP + GMP <-> ADP + GDP  (cytosol)
   Genes: MEX5214423_1

42. 5'-nucleotidase (GMP), EC 3.1.3.5
   GMP + H2O -> Guanosine + Phosphate  (cytosol)
   Genes: MEX5212928_1

43. Linear diguanylate phosphodiesterase
   5-Phosphoguanylyl(3->5)guanosine + H2O -> 2 GMP + H+  (cytosol)

44. Nucleoside-diphosphate kinase (ATP:GDP), EC 2.7.4.6
   ATP + GDP <-> ADP + GTP  (cytosol)
   Genes: MEX5213626_1

45. Nucleoside-diphosphate kinase (ATP:UDP), EC 2.7.4.6
   ATP + UDP <-> ADP + UTP  (cytosol)
   Genes: MEX5213626_1

46. Nucleoside triphosphate pyrophosphorylase (utp), EC 3.6.1.8, 3.6.1.9
   H2O + UTP -> H+ + Diphosphate + UMP  (cytosol)
   Genes: MEX5213312_1 or MEX5214516_1

47. Nicotinate-nucleotide adenylyltransferase, EC 2.7.7.1, 2.7.7.18
   ATP + H+ + Nicotinate D-ribonucleotide <-> Deamino-NAD+ + Diphosphate  (cytosol)
   Genes: MEX5213020_1

48. 5'-nucleotidase (CMP), EC 3.1.3.5, 3.1.3.91
   CMP + H2O -> Cytidine + Phosphate  (cytosol)
   Genes: MEX5212928_1

49. 5'-nucleotidase (AMP), EC 3.1.3.5
   AMP + H2O -> Adenosine + Phosphate  (cytosol)
   Genes: MEX5212928_1

50. Adenosine deaminase, EC 3.5.4.4
   Adenosine + H2O + H+ -> Inosine + Ammonium  (cytosol)
   Genes: MEX5215410_1

51. Adenosine kinase, EC 2.7.1.20, 2.7.1.74
   Adenosine + ATP -> ADP + AMP + H+  (cytosol)
   Genes: MEX5212627_1 or MEX5216113_1

52. Purine-nucleoside phosphorylase (Adenosine), EC 2.4.2.1
   Adenosine + Phosphate <-> Adenine + Alpha-D-Ribose 1-phosphate  (cytosol)
   Genes: MEX5214229_1

53. Adenine deaminase, EC 3.5.4.2
   Adenine + H2O + H+ -> Hypoxanthine + Ammonium  (cytosol)
   Genes: MEX5215410_1

54. Adenine phosphoribosyltransferase, EC 2.4.2.7, 2.4.2.8
   Adenine + 5-Phospho-alpha-D-ribose 1-diphosphate -> AMP + Diphosphate  (cytosol)
   Genes: MEX5212702_1 or MEX5215326_1

55. Nucleoside-triphosphatase (GTP), EC 3.6.1.15, 3.6.1.5, 3.6.5.1, 3.6.5.2, 3.6.5.3, 3.6.5.4, 3.6.5.5, 3.6.5.6
   GTP + H2O -> GDP + H+ + Phosphate  (cytosol)
   Genes: MEX5212651_1 or MEX5213682_1 or MEX5213698_1 or MEX5213820_1 or MEX5214420_1 or MEX5216015_1 or (MEX5212650_1 and MEX5212651_1 and MEX5213358_1)

56. Nucleoside triphosphate pyrophosphorylase (gtp), EC 3.6.1.-, 3.6.1.8, 3.6.1.9
   GTP + H2O -> GMP + H+ + Diphosphate  (cytosol)
   Genes: MEX5214516_1 or MEX5215097_1

57. Nucleoside triphosphate pyrophosphorylase (atp), EC 3.6.1.8, 3.6.1.9
   ATP + H2O -> AMP + H+ + Diphosphate  (cytosol)
   Genes: MEX5214516_1

58. Pyruvate kinase(2), EC 2.7.1.40
   H+ + Phosphoenolpyruvate + UDP -> Pyruvate + UTP  (cytosol)

59. Ribonucleoside-diphosphate reductase (ADP), EC 1.17.4.1
   ADP + Reduced thioredoxin -> DADP + H2O + Oxidized thioredoxin  (cytosol)
   Genes: MEX5213922_1 or MEX5213948_1 or MEX5214549_1 or MEX5215105_1 or MEX5215935_1

60. Deoxyadenylate kinase, EC 2.7.4.11, 2.7.4.13, 2.7.4.3
   ATP + DAMP <-> ADP + DADP  (cytosol)
   Genes: MEX5212627_1

61. Nucleoside-diphosphate kinase (ATP:dADP), EC 2.7.4.6
   ATP + DADP <-> ADP + DATP  (cytosol)
   Genes: MEX5213626_1

62. DATP amine hydrolysis (spontaneous)
   DATP + H2O + H+ -> DITP(4-) + Ammonium  (cytosol)
   Genes: none (spontaneous)

63. Nucleoside triphosphate pyrophosphorylase (ditp), EC 3.6.1.-, 3.6.1.66
   DITP(4-) + H2O -> DIMP C10H12N4O7P + H+ + Diphosphate  (cytosol)
   Genes: MEX5214516_1 or MEX5215075_1

64. 5'-nucleotidase (dIMP)
   DIMP C10H12N4O7P + H2O -> Deoxyinosine + Phosphate  (cytosol)

65. Nucleoside triphosphate pyrophosphorylase (datp), EC 3.6.1.19, 3.6.1.9
   DATP + H2O -> DAMP + H+ + Diphosphate  (cytosol)
   Genes: MEX5214516_1

66. 5'-nucleotidase (dAMP), EC 3.1.3.5, 3.1.3.89
   DAMP + H2O -> Deoxyadenosine + Phosphate  (cytosol)
   Genes: MEX5212928_1

67. Deoxyadenosine deaminase, EC 3.5.4.4
   Deoxyadenosine + H2O + H+ -> Deoxyinosine + Ammonium  (cytosol)
   Genes: MEX5215410_1

68. Ribonucleoside-diphosphate reductase (ADP) (glutaredoxin)
   ADP + Glutaredoxin (reduced) -> DADP + Glutaredoxin (oxidized) + H2O  (cytosol)
   Genes: MEX5215051_1

69. Ribonucleoside-diphosphate reductase (GDP), EC 1.17.4.1
   GDP + Reduced thioredoxin -> DGDP + H2O + Oxidized thioredoxin  (cytosol)
   Genes: MEX5213922_1 or MEX5213948_1 or MEX5214549_1 or MEX5215105_1 or MEX5215935_1

70. Deoxyguanylate kinase (dGMP:ATP), EC 2.7.4.12, 2.7.4.13, 2.7.4.8
   ATP + DGMP <-> ADP + DGDP  (cytosol)
   Genes: MEX5214423_1

71. Nucleoside-diphosphate kinase (ATP:dGDP), EC 2.7.4.6
   ATP + DGDP <-> ADP + DGTP  (cytosol)
   Genes: MEX5213626_1

72. Nucleoside triphosphate pyrophosphorylase (dgtp), EC 3.6.1.-, 3.6.1.19, 3.6.1.9
   DGTP + H2O -> DGMP + H+ + Diphosphate  (cytosol)
   Genes: MEX5214516_1 or MEX5215097_1

73. 5'-nucleotidase (dGMP), EC 3.1.3.5, 3.1.3.89
   DGMP + H2O -> Deoxyguanosine + Phosphate  (cytosol)
   Genes: MEX5212928_1

74. Purine-nucleoside phosphorylase (Deoxyguanosine), EC 2.4.2.1, 2.4.2.4
   Deoxyguanosine + Phosphate <-> 2-Deoxy-D-ribose 1-phosphate + Guanine  (cytosol)

75. Thymidine phosphorylase, EC 2.4.2.2, 2.4.2.4
   Phosphate + Thymidine <-> 2-Deoxy-D-ribose 1-phosphate + Thymine  (cytosol)

76. Guanine deaminase, EC 3.5.4.3
   Guanine + H2O + H+ -> Ammonium + Xanthine  (cytosol)
   Genes: MEX5215124_1 or MEX5215375_1

77. Guanine phosphoribosyltransferase, EC 2.4.2.22, 2.4.2.7, 2.4.2.8
   Guanine + 5-Phospho-alpha-D-ribose 1-diphosphate -> GMP + Diphosphate  (cytosol)
   Genes: MEX5212702_1 or MEX5213584_1

78. Ribonucleoside-diphosphate reductase (GDP) (glutaredoxin)
   GDP + Glutaredoxin (reduced) -> DGDP + Glutaredoxin (oxidized) + H2O  (cytosol)
   Genes: MEX5215051_1

79. Ribonucleoside-diphosphate reductase (UDP), EC 1.17.4.1
   Reduced thioredoxin + UDP -> DUDP + H2O + Oxidized thioredoxin  (cytosol)
   Genes: MEX5213922_1 or MEX5213948_1 or MEX5214549_1 or MEX5215105_1 or MEX5215935_1

80. Nucleoside-diphosphate kinase (ATP:dUDP), EC 2.7.4.6
   ATP + DUDP <-> ADP + DUTP  (cytosol)
   Genes: MEX5213626_1

81. DUTP diphosphatase, EC 3.6.1.-, 3.6.1.23, 3.6.1.9
   DUTP + H2O -> DUMP + H+ + Diphosphate  (cytosol)
   Genes: MEX5214516_1

82. Ribonucleoside-diphosphate reductase (UDP) (glutaredoxin)
   Glutaredoxin (reduced) + UDP -> DUDP + Glutaredoxin (oxidized) + H2O  (cytosol)
   Genes: MEX5215051_1

83. DTMP kinase, EC 2.7.4.12, 2.7.4.13, 2.7.4.9
   ATP + DTMP <-> ADP + DTDP  (cytosol)
   Genes: MEX5215678_1 or MEX5216151_1

84. Nucleoside-diphosphate kinase (ATP:dTDP), EC 2.7.4.6
   ATP + DTDP <-> ADP + DTTP  (cytosol)
   Genes: MEX5213626_1

85. Nucleoside triphosphate pyrophosphorylase (dttp), EC 3.6.1.19, 3.6.1.9
   DTTP + H2O -> DTMP + H+ + Diphosphate  (cytosol)
   Genes: MEX5213312_1 or MEX5214516_1

86. 5'-nucleotidase (dTMP), EC 3.1.3.35, 3.1.3.5, 3.1.3.89
   DTMP + H2O -> Phosphate + Thymidine  (cytosol)
   Genes: MEX5212764_1 or MEX5212928_1

87. Thymidine kinase (ATP:thymidine), EC 2.7.1.145, 2.7.1.21
   ATP + Thymidine -> ADP + DTMP + H+  (cytosol)
   Genes: MEX5216151_1

Genes: MEX5215410_1, MEX5212627_1, MEX5213926_1, MEX5215760_1, MEX5216113_1, MEX5213417_1, MEX5215095_1, MEX5215097_1, MEX5212702_1, MEX5215326_1, MEX5214093_1, MEX5214590_1, MEX5212886_1, MEX5214423_1, MEX5212843_1, MEX5214048_1, MEX5214091_1, MEX5215584_1, MEX5215901_1, MEX5216179_1, MEX5215678_1, MEX5216151_1, MEX5214516_1, MEX5212725_1, MEX5215910_1, MEX5215124_1, MEX5215375_1, MEX5213584_1, MEX5213428_1, MEX5216041_1, MEX5213626_1, MEX5213020_1, MEX5212764_1, MEX5212928_1, MEX5212651_1, MEX5213682_1, MEX5213698_1, MEX5213820_1, MEX5214420_1, MEX5216015_1, MEX5212650_1, MEX5213358_1, MEX5215074_1, MEX5215075_1, MEX5213312_1, MEX5213217_1, MEX5214545_1, MEX5215720_1, MEX5214229_1, MEX5213922_1, MEX5213948_1, MEX5214549_1, MEX5215105_1, MEX5215935_1, MEX5215051_1, MEX5213563_1, MEX5213486_1

Subsystem: Nucleotide Salvage Pathway